Carbon fixation pathways in prokaryotes - Paenacidovorax monticola
KEGG pathway amon00720
Organism: Paenacidovorax monticola (Prokaryotes > Bacteria > Betaproteobacteria > Paenacidovorax)
Derived from the reference map by orthology, which does not show that the pathway is active here.
Class: Metabolism > Energy metabolism

Carbon fixation is an important pathway for autotrophs living in various environments. Plants and cyanobacteria fix CO2 as organic compounds using solar energy mainly by the reductive pentose phosphate cycle (also called Calvin cycle, Calvin-Benson cycle, or Calvin-Benson-Bassham cycle). There are, at least, five additional carbon fixation pathways known to exist in autotrophic bacteria and archaea, which differ in reducing compounds, energy source, and oxygen sensitivity of enzymes. (i) The reductive citric acid cycle (Arnon-Buchanan cycle) is found in microaerophiles and anaerobes, such as green sulfur bacteria. In one complete turn of this cycle, four molecules of CO2 are fixed by the enzymes that are sensitive to oxygen, resulting in the production of one molecule of oxaloacetate, which is itself an intermediate of the cycle. (ii) The reductive acetyl-CoA pathway (Wood-Ljungdahl pathway) is found in strictly anaerobic bacteria and archaea (Proteobacteria, Planctomycetes, Spirochaetes, and Euryarchaeota), some of which are methane-forming. A bifunctional enzyme, carbon monoxide dehydrogenase/acetyl-CoA synthase, catalyzes the reactions from CO2 to CO and from CO2 to a methyl group, and then to generate acetyl-CoA. (iii) The 3-hydroxypropionate bicycle is found in some green non-sulphur bacteria of the family Chloroflexaceae. In one complete turn of this bicycle, three molecules of bicarbonate are converted into one molecule of pyruvate. In addition, this bicycle provides the secondary benefit of useful intermediates for biosynthesis: acetyl-CoA, glyoxylate, and succinyl-CoA. (iv) The hydroxypropionate-hydroxybutyrate cycle is found in aerobic Crenarchaeota, Acidianus, Metallosphaera, and Sulfolobales. Some of the intermediates and the carboxylation reactions are the same as in the 3-hydroxypropionate bicycle. One complete turn of this cycle generates two molecules of acetyl-CoA, one of which is reutilized in the the cycle and the other is removed for cell material biosynthesis. (v) The dicarboxylate-hydroxybutyrate cycle was named after its intermediates: succinate (a kind of dicarboxylate) and hydroxybutyrate. This cycle has been found only in Ignicoccus hospitals, a strictly anaerobic hyperthermophilic archaea. Recent genome study suggests that this cycle may exist in Desulfurococcales (to which Ignicoccus belongs) and Thermoproteales (a taxon close to the origin of archaea). The first half of the cycle, from acetyl-CoA to succinate-CoA, corresponds to the reductive citric acid cycle and the latter half of the cycle, from succinate-CoA to two molecules of acetyl-CoA, corresponds to the hydroxypropionate-hydroxybutyrate cycle.

Reductive citrate cycle (Arnon-Buchanan cycle) (module M00173, partly present):
(1) Acetyl-CoA => Pyruvate. Reaction R01196 or R10866. No gene is listed for this step.
(2) Pyruvate => Phosphoenolpyruvate. ATP + Pyruvate + H2O <=> AMP + Phosphoenolpyruvate + Orthophosphate (R00199, EC 2.7.9.2). Catalysed by pyruvate, water dikinase: ppsA (H9L24_08025).
(3) Phosphoenolpyruvate => Oxaloacetate. Orthophosphate + Oxaloacetate <=> H2O + Phosphoenolpyruvate + CO2 (R00345, EC 4.1.1.31). Catalysed by phosphoenolpyruvate carboxylase: ppc (H9L24_21420).
(4) Oxaloacetate => (S)-Malate. (S)-Malate + NAD+ <=> Oxaloacetate + NADH + H+ (R00342, EC 1.1.1.37). Catalysed by malate dehydrogenase: H9L24_08560.
(5) (S)-Malate <=> Fumarate. (S)-Malate <=> Fumarate + H2O (R01082, EC 4.2.1.2). Catalysed by fumarate hydratase, class I: H9L24_00515; fumarate hydratase, class II: fumC (H9L24_00520).
(6) Fumarate <=> Succinate. Quinone + Succinate <=> Hydroquinone + Fumarate (R02164, EC 1.3.5.1). Catalysed by succinate dehydrogenase flavoprotein subunit: H9L24_08580; succinate dehydrogenase iron-sulfur subunit: H9L24_08585; succinate dehydrogenase cytochrome b subunit: sdhC (H9L24_08570); succinate dehydrogenase membrane anchor subunit: sdhD (H9L24_08575).
(7) Succinate => Succinyl-CoA. ATP + Succinate + CoA <=> ADP + Orthophosphate + Succinyl-CoA (R00405, EC 6.2.1.5). Catalysed by succinyl-CoA synthetase alpha subunit: H9L24_16715; succinyl-CoA synthetase beta subunit: sucC (H9L24_16720).
(8) Succinyl-CoA => 2-Oxoglutarate. Reaction R01197. No gene is listed for this step.
(9) 2-Oxoglutarate => Isocitrate. Isocitrate + NADP+ <=> 2-Oxoglutarate + CO2 + NADPH + H+ (R00267, EC 1.1.1.42). Catalysed by isocitrate dehydrogenase: icd (H9L24_05365), H9L24_05380.
(10) Isocitrate => cis-Aconitate. Isocitrate <=> cis-Aconitate + H2O (R01900, EC 4.2.1.3). Catalysed by aconitate hydratase: H9L24_20975; aconitate hydratase 2 / 2-methylisocitrate dehydratase: acnB (H9L24_08540).
(11) cis-Aconitate => Citrate. Citrate <=> cis-Aconitate + H2O (R01325, EC 4.2.1.3). Catalysed by aconitate hydratase: H9L24_20975; aconitate hydratase 2 / 2-methylisocitrate dehydratase: acnB.
(12) Citrate => (3S)-Citryl-CoA. Reaction R01322. No gene is listed for this step.
(13) (3S)-Citryl-CoA => Oxaloacetate + Acetyl-CoA. Reaction R00354. No gene is listed for this step.

Further reactions:
  Acetyl-CoA => Malonyl-CoA. ATP + Acetyl-CoA + HCO3- <=> ADP + Orthophosphate + Malonyl-CoA (R00742, EC 6.4.1.2). Catalysed by acetyl-CoA carboxylase, biotin carboxylase subunit: accC (H9L24_11870); acetyl-CoA carboxylase carboxyl transferase subunit alpha: H9L24_22105; acetyl-CoA carboxylase carboxyl transferase subunit beta: H9L24_09470; acetyl-CoA carboxylase biotin carboxyl carrier protein: H9L24_11875.
  3-Methylfumaryl-CoA => (3S)-Citramalyl-CoA. 3-Methylfumaryl-CoA + H2O <=> (3S)-Citramalyl-CoA (R09282, EC 4.2.1.153). Catalysed by 3-methylfumaryl-CoA hydratase: H9L24_14975.
  Acetoacetyl-CoA => Acetyl-CoA. 2 Acetyl-CoA <=> CoA + Acetoacetyl-CoA (R00238, EC 2.3.1.9). Catalysed by acetyl-CoA C-acetyltransferase: H9L24_04315, H9L24_05980, H9L24_15525, H9L24_17300, H9L24_19045.
  10-Formyltetrahydrofolate => 5,10-Methenyltetrahydrofolate. 5,10-Methenyltetrahydrofolate + H2O <=> 10-Formyltetrahydrofolate + H+ (R01655, EC 3.5.4.9). Catalysed by methylenetetrahydrofolate dehydrogenase (NADP+) / methenyltetrahydrofolate cyclohydrolase: folD (H9L24_05165).
  5,10-Methenyltetrahydrofolate => 5,10-Methylenetetrahydrofolate. 5,10-Methylenetetrahydrofolate + NADP+ <=> 5,10-Methenyltetrahydrofolate + NADPH (R01220, EC 1.5.1.5). Catalysed by methylenetetrahydrofolate dehydrogenase (NADP+) / methenyltetrahydrofolate cyclohydrolase: folD.
  5,10-Methylenetetrahydrofolate => 5-Methyltetrahydrofolate. 5-Methyltetrahydrofolate + NAD+ <=> 5,10-Methylenetetrahydrofolate + NADH + H+ (R07168, EC 1.5.1.54). Catalysed by methylenetetrahydrofolate reductase (NADH): metF (H9L24_17610).
  Acetate => Acetyl-CoA. ATP + Acetate + CoA <=> AMP + Diphosphate + Acetyl-CoA (R00235, EC 6.2.1.1). Catalysed by acetyl-CoA synthetase: acs (H9L24_00560).
